ACTA2: predicted functional interactions
Reactome functional interaction network. Organism: Homo sapiens.

ACTA2 has a predicted functional interaction (classifier score) with ACTA1 (0.91), ACTBL2 (0.90), ACTC1 (0.91), ACTG2 (0.93), CCT5 (0.89), CFL1 (0.95), CNN2 (0.93), DDX3X (0.89), EP300 (0.88), JUN (0.89), LMOD1 (0.93), PDCL3 (0.89), RPL23 (0.89), RPS15A (0.89).